Chromatin organisation > post-translational histone modification > histone acetylation > NuA4 histone acetyltransferase complex > Piccolo module
Marchantia polymorpha, MapMan bin assignment (PLAZA 5.0)

Identifier: 12.3.1.1.1
Parent bin: Chromatin organisation > post-translational histone modification > histone acetylation > NuA4 histone acetyltransferase complex
Child terms with annotated genes: Chromatin organisation > post-translational histone modification > histone acetylation > NuA4 histone acetyltransferase complex > Piccolo module > component EPL1 (1); Chromatin organisation > post-translational histone modification > histone acetylation > NuA4 histone acetyltransferase complex > Piccolo module > component EAF6 (1); Chromatin organisation > post-translational histone modification > histone acetylation > NuA4 histone acetyltransferase complex > Piccolo module > acetyltransferase component HAM (2); Chromatin organisation > post-translational histone modification > histone acetylation > NuA4 histone acetyltransferase complex > Piccolo module > methylation reader component ING1 (1)

Chromatin organisation > post-translational histone modification > histone acetylation > NuA4 histone acetyltransferase complex > Piccolo module > component EPL1 (1):
- Mapoly0014s0003

Chromatin organisation > post-translational histone modification > histone acetylation > NuA4 histone acetyltransferase complex > Piccolo module > component EAF6 (1):
- Mapoly0055s0054

Chromatin organisation > post-translational histone modification > histone acetylation > NuA4 histone acetyltransferase complex > Piccolo module > acetyltransferase component HAM (2):
- Mapoly0014s0119
- Mapoly0014s0220

Chromatin organisation > post-translational histone modification > histone acetylation > NuA4 histone acetyltransferase complex > Piccolo module > methylation reader component ING1 (1):
Mapoly0099s0054
